A KEGG organism pathway
Organism: Penaeus vannamei (Pacific white shrimp) (Eukaryotes > Animals > other Arthropods > Crustaceans)
Derived from the reference map by orthology, which does not show that the pathway is active here.

[Interactions and regulation (reference wiring, genes placed by orthology)]
* Pex1 is linked to Pex6 (relation type not given).
* 113810158 [PEX13]/138861666 [PEX13] is linked to Pex14 (relation type not given).
* Pex5 is linked to Pex14 (relation type not given).

[Genes]
* Pex16 (113812630): peroxisomal membrane protein PEX16 [K13335]
* Pex3 (113806503): peroxisomal biogenesis factor 3 [K13336]
* Pex19 (113811238): peroxisomal biogenesis factor 19 [K13337]
* 113820857: ATP-binding cassette sub-family D member 3 [K05677; EC 7.6.2.4]
* 138864386: ATP-binding cassette sub-family D member 3-like isoform X1 [K05677; EC 7.6.2.4]
* Pex1 (113812875): peroxisomal ATPase PEX1 [K13338; EC 3.6.4.-]
* Pex6 (113811796): peroxisomal ATPase PEX6 [K13339; EC 3.6.4.-]
* Pex5 (113802552): peroxisomal targeting signal 1 receptor [K13342]
* Pex14 (113828244): peroxisomal membrane protein PEX14 [K13343]
* 113810158: peroxisomal membrane protein PEX13 isoform X1 [K13344]
* 138861666: peroxisomal membrane protein PEX13-like [K13344]
* Pex12 (113827276): peroxisome assembly protein 12-B [K13345]
* 113828432: peroxisome biogenesis factor 10 [K13346; EC 2.3.2.27]
* 113816598: peroxisome biogenesis factor 2 [K06664; EC 2.3.2.27, 2.3.2.36]
* 113829617: peroxisome biogenesis factor 2 [K06664; EC 2.3.2.27, 2.3.2.36]
* 113800347: peroxisomal membrane protein 2 [K13347]
* 113802994: mpv17-like protein 2 isoform X1 [K13348]
* 113804238: mpv17-like protein [K13348]
* 113806352: uncharacterized protein [K13348]
* 113817392: protein Mpv17 isoform X1 [K13348]
* 113823542: mpv17-like protein 2 isoform X1 [K13348]
* 113826906: PXMP2/4 family protein 4 [K13348]
* 113807166: mpv17-like protein [K13349]
* 113808562: mpv17-like protein [K13349]
* Pex11ab (113805022): peroxisomal membrane protein 11A [K13352]
* Pex11c (138861483): peroxisomal membrane protein 11C [K13353]
* PMP34 (113829844): peroxisomal membrane protein PMP34 [K13354]
* Hacl (113829823): 2-hydroxyacyl-CoA lyase 1 [K12261; EC 4.1.2.63]
* Amacr (138867613): alpha-methylacyl-CoA racemase isoform X1 [K01796; EC 5.1.99.4]
* 113810973: phytanoyl-CoA dioxygenase, peroxisomal [K00477; EC 1.14.11.18]
* 113811729: phytanoyl-CoA dioxygenase, peroxisomal [K00477; EC 1.14.11.18]
* 113818451: uncharacterized protein isoform X1 [K00232; EC 1.3.3.6]
* 113821460: peroxisomal acyl-coenzyme A oxidase 3 isoform X1 [K00232; EC 1.3.3.6]
* 113829127: peroxisomal acyl-coenzyme A oxidase 1 [K00232; EC 1.3.3.6]
* ACOX1 (113830051): acyl-coenzyme A oxidase 1 isoform X1 [K00232; EC 1.3.3.6]
* Mfe2 (113818099): peroxisomal multifunctional enzyme type 2 [K12405; EC 1.1.1.-, 4.2.1.107, 4.2.1.119]
* 113823286: sterol carrier protein 2 [K08764; EC 2.3.1.176]
* 113823288: sterol carrier protein 2 [K08764; EC 2.3.1.176]
* 113813493: delta(3,5)-Delta(2,4)-dienoyl-CoA isomerase, mitochondrial [K12663; EC 5.3.3.21]
* Abcd1 (113825168): ATP-binding cassette sub-family D member 2 [K05676; EC 7.6.2.4]
* 113802455: lysosomal cobalamin transporter ABCD4 isoform X1 [K05678; EC 7.6.2.8]
* 113809380: long-chain-fatty-acid--CoA ligase 1 isoform X1 [K01897; EC 6.2.1.3]
* 113823871: long-chain-fatty-acid--CoA ligase 4-like isoform X1 [K01897; EC 6.2.1.3]
* Acsl (113827572): long-chain-fatty-acid--CoA ligase 4 isoform X1 [K01897; EC 6.2.1.3]
* 113809137: peroxisomal trans-2-enoyl-CoA reductase [K07753; EC 1.3.1.38]
* 113805937: enoyl-CoA delta isomerase 2 isoform X1 [K13239; EC 5.3.3.8]
* 113807546: enoyl-CoA delta isomerase 2-like [K13239; EC 5.3.3.8]
* 113828344: enoyl-CoA delta isomerase 3, peroxisomal isoform X1 [K13239; EC 5.3.3.8]
* 113828491: enoyl-CoA delta isomerase 2 [K13239; EC 5.3.3.8]
* 138860747: enoyl-CoA delta isomerase 2-like isoform X1 [K13239; EC 5.3.3.8]
* 138860776: enoyl-CoA delta isomerase 2-like [K13239; EC 5.3.3.8]
* 113820057: NAD(P)H pyrophosphatase NUDT13, mitochondrial [K03426; EC 3.6.1.22]
* 113821269: acyl-coenzyme A diphosphatase NUDT19 isoform X1 [K13355; EC 3.6.1.77]
* 113808465: carnitine O-acetyltransferase isoform X1 [K00624; EC 2.3.1.7]
* CROT (113813496): peroxisomal carnitine O-octanoyltransferase [K05940; EC 2.3.1.137]
* 113823999: malonyl-CoA decarboxylase, mitochondrial [K01578; EC 4.1.1.9]
* Gnpat (113821045): dihydroxyacetone phosphate acyltransferase isoform X1 [K00649; EC 2.3.1.42]
* Agps (113806121): alkyldihydroxyacetonephosphate synthase, peroxisomal [K00803; EC 2.5.1.26]
* 113808882: putative fatty acyl-CoA reductase CG5065 isoform X1 [K13356; EC 1.2.1.84]
* 138863632: putative fatty acyl-CoA reductase CG5065 isoform X1 [K13356; EC 1.2.1.84]
* Mvk (113817072): mevalonate kinase [K00869; EC 2.7.1.36]
* Agxt (113818834): alanine--glyoxylate aminotransferase isoform X1 [K00830; EC 2.6.1.44, 2.6.1.45, 2.6.1.51]
* Daao2 (113821591): D-aspartate oxidase [K00273; EC 1.4.3.3]
* Daao1 (113799947): D-aspartate oxidase [K00272; EC 1.4.3.1]
* 113827158: D-aspartate oxidase [K00272; EC 1.4.3.1]
* Idh (113830388): isocitrate dehydrogenase [NADP], mitochondrial [K00031; EC 1.1.1.42]
* 113817851: peroxisomal sarcosine oxidase [K00306; EC 1.5.3.1, 1.5.3.7]
* 113821931: peroxisomal sarcosine oxidase [K00306; EC 1.5.3.1, 1.5.3.7]
* 113824411: peroxisomal sarcosine oxidase [K00306; EC 1.5.3.1, 1.5.3.7]
* 113827514: peroxisomal sarcosine oxidase isoform X1 [K00306; EC 1.5.3.1, 1.5.3.7]
* 138859292: peroxisomal sarcosine oxidase-like isoform X1 [K00306; EC 1.5.3.1, 1.5.3.7]
* 113801983: hydroxymethylglutaryl-CoA lyase, mitochondrial isoform X1 [K01640; EC 4.1.3.4]
* 138864452: hydroxymethylglutaryl-CoA lyase, mitochondrial-like [K01640; EC 4.1.3.4]
* Hao (113824636): uncharacterized protein Hao isoform X1 [K11517; EC 1.1.3.15]
* Cat (113829896): catalase [K03781; EC 1.11.1.6]
* Prx5 (113807833): peroxiredoxin-5, mitochondrial [K11187; EC 1.11.1.24]
* 113807384: superoxide dismutase [Cu-Zn] [K04565; EC 1.15.1.1]
* 113809633: uncharacterized protein isoform X1 [K04565; EC 1.15.1.1]
* 113815071: uncharacterized protein [K04565; EC 1.15.1.1]
* 113817999: uncharacterized protein [K04565; EC 1.15.1.1]
* 113830370: superoxide dismutase [Cu-Zn] [K04565; EC 1.15.1.1]
* Sod2 (113818229): superoxide dismutase [Mn], mitochondrial-like [K04564; EC 1.15.1.1]
* 113823550: superoxide dismutase [Mn], mitochondrial isoform X1 [K04564; EC 1.15.1.1]
* 113814492: peroxiredoxin 2 [K13279; EC 1.11.1.24]
* 113807146: glutathione S-transferase kappa 1 isoform X3 [K13299; EC 2.5.1.18]
* 113803334: xanthine dehydrogenase/oxidase isoform X1 [K00106; EC 1.17.1.4, 1.17.3.2]
* 113807596: xanthine dehydrogenase/oxidase isoform X1 [K00106; EC 1.17.1.4, 1.17.3.2]
* 113809599: xanthine dehydrogenase/oxidase-like [K00106; EC 1.17.1.4, 1.17.3.2]
* 113816325: uncharacterized protein [K00106; EC 1.17.1.4, 1.17.3.2]
* 113816330: uncharacterized protein [K00106; EC 1.17.1.4, 1.17.3.2]
* 113818250: uncharacterized protein [K00106; EC 1.17.1.4, 1.17.3.2]
* 113820698: xanthine dehydrogenase/oxidase-like [K00106; EC 1.17.1.4, 1.17.3.2]
* 113821249: uncharacterized protein [K00106; EC 1.17.1.4, 1.17.3.2]
* 113822117: xanthine dehydrogenase/oxidase isoform X1 [K00106; EC 1.17.1.4, 1.17.3.2]
* Dhrs4 (113824316): dehydrogenase/reductase SDR family member 4 [K11147; EC 1.1.-.-]

Name of this pathway: Peroxisome - Penaeus vannamei (Pacific white shrimp)
KEGG pathway pvm04146
Class: Cellular Processes > Transport and catabolism

Peroxisomes are essential organelles that play a key role in redox signalling and lipid homeostasis. They contribute to many crucial metabolic processes such as fatty acid oxidation, biosynthesis of ether lipids and free radical detoxification. The biogenesis of peroxisomes starts with the early peroxins PEX3, PEX16 and PEX19 and proceeds via several steps. The import of membrane proteins into peroxisomes needs PEX19 for recognition, targeting and insertion via docking at PEX3. Matrix proteins in the cytosol are recognized by peroxisomal targeting signals (PTS) and transported to the docking complex at the peroxisomal membrane. Peroxisomes' deficiencies lead to severe and often fatal inherited peroxisomal disorders (PD). PDs are usually classified in two groups. The first group is disorders of peroxisome biogenesis which include Zellweger syndrome, and the second group is single peroxisomal enzyme deficiencies.

[Related pathways]
* Fatty acid degradation; Purine metabolism; Glycerophospholipid metabolism; Ether lipid metabolism; Retinol metabolism; Terpenoid backbone biosynthesis
